Trueperella pyogenes 13OD0592
=============================

Carbohydrate-active enzymes of this genome, by CAZy family (locus or protein name [GenBank protein]).
Taxonomy ID: 1661
Lineage: cellular organisms; Bacteria; Bacillati; Actinomycetota; Actinomycetes; Actinomycetales; Actinomycetaceae; Trueperella
Glycoside Hydrolases (GH) in 38 proteins; GlycosylTransferases (GT) in 28 proteins; Carbohydrate Esterases (CE) in 2 proteins; Carbohydrate-Binding Modules (CBM) in 10 proteins

GH2 (5): QEV01_01350 [WZJ42657.1]; QEV01_01305 [WZJ42649.1]; QEV01_01400 [WZJ42667.1]; QEV01_01010 [WZJ42592.1]; QEV01_09870 (UidA) [WZJ42350.1]
GH3 (1): QEV01_09860 [WZJ42348.1]
GH4 (1): QEV01_02580 [WZJ42885.1]
GH13 (9): QEV01_02410 [WZJ42855.1]; QEV01_00360 [WZJ42467.1]; QEV01_05115 [WZJ41467.1]; QEV01_00315 [WZJ42459.1]; QEV01_00320 (TreS) [WZJ42460.1]; QEV01_05095 [WZJ41463.1]; QEV01_01145 [WZJ42617.1]; QEV01_08700 (TreY) [WZJ42127.1]; QEV01_05330 [WZJ41510.1]
GH13+CBM48+GH13 (1): QEV01_09015 (PulA) [WZJ42188.1]
GH16 (2): QEV01_03935 [WZJ43140.1]; QEV01_02660 [WZJ42900.1]
GH20+CBM32 (1): QEV01_01310 [WZJ42650.1]
GH29 (1): QEV01_03595 [WZJ43075.1]
GH31 (2): QEV01_05325 [WZJ41509.1]; QEV01_03990 [WZJ43151.1]
GH33 (1): QEV01_06530 [WZJ41739.1]
GH36 (2): QEV01_03930 [WZJ43139.1]; QEV01_02680 [WZJ42904.1]
GH63 (1): QEV01_01375 [WZJ42662.1]
GH77 (1): QEV01_09970 (MalQ) [WZJ42366.1]
GH112 (1): QEV01_03540 (GnpA) [WZJ43064.1]
GH123 (1): QEV01_04225 [WZJ43194.1]
GH136 (1): QEV01_05445 [WZJ41533.1]
GT2 (11): QEV01_10025 [WZJ42374.1]; QEV01_05650 [WZJ41569.1]; QEV01_08320 [WZJ42060.1]; QEV01_05595 [WZJ41561.1]; QEV01_05495 [WZJ41542.1]; QEV01_10050 [WZJ42379.1]; QEV01_10065 [WZJ42382.1]; QEV01_05510 [WZJ41545.1]; QEV01_05490 [WZJ41541.1]; QEV01_10035 [WZJ42376.1]; QEV01_02530 [WZJ42877.1]
GT4 (8): QEV01_05550 [WZJ41552.1]; QEV01_10080 [WZJ42385.1]; QEV01_08625 [WZJ42118.1]; QEV01_05605 [WZJ41563.1]; QEV01_07925 (GlgA) [WZJ41992.1]; QEV01_07015 [WZJ41825.1]; QEV01_05540 [WZJ41550.1]; QEV01_05565 [WZJ41555.1]
GT28 (1): QEV01_09275 (MurG) [WZJ42236.1]
GT35 (1): QEV01_00255 [WZJ42448.1]
GT39 (1): QEV01_04745 [WZJ43293.1]
GT51 (2): QEV01_02395 [WZJ42853.1]; QEV01_03160 [WZJ42992.1]
GT119 (2): QEV01_09280 [WZJ42237.1]; QEV01_02965 [WZJ43353.1]
GTnc (2): QEV01_05535 [WZJ41549.1]; QEV01_05590 [WZJ41560.1]
CE9 (1): QEV01_00590 [WZJ42510.1]
CE14 (1): QEV01_04985 (McA) [WZJ41442.1]
CBM32+GH101+CBM32 (1): QEV01_00205 [WZJ42438.1]
CBM32+GH20+CBM32 (1): QEV01_00200 [WZJ42437.1]
CBM48+GH13 (4): QEV01_08695 (GlgX) [WZJ42126.1]; QEV01_00330 (GlgB) [WZJ42462.1]; QEV01_00245 (GlgX) [WZJ42446.1]; QEV01_08705 (TreZ) [WZJ42128.1]
CBM50 (1): QEV01_00710 [WZJ42534.1]
CBM50+CBM50+CBM50+GH23 (1): QEV01_08840 [WZJ42154.1]